Pathway: Phenylalanine metabolism - Sulfitobacter alexandrii
KEGG pathway suam00360
Organism: Sulfitobacter alexandrii (Prokaryotes > Bacteria > Alphaproteobacteria > Sulfitobacter)
Projected from a reference pathway through KEGG orthologs, so not all of it need apply to this organism.
Class: Metabolism > Amino acid metabolism

[Trans-cinnamate degradation, trans-cinnamate => acetyl-CoA (module M00545, complete in this genome)]
Step 1: trans-Cinnamate => cis-3-(3-Carboxyethenyl)-3,5-cyclohexadiene-1,2-diol. trans-Cinnamate + Oxygen + NADH + H+ <=> cis-3-(3-Carboxyethenyl)-3,5-cyclohexadiene-1,2-diol + NAD+ (R06783, EC 1.14.12.19). Catalysed by 3-phenylpropionate/trans-cinnamate dioxygenase ferredoxin reductase component: BOO69_01085.
Step 2: cis-3-(3-Carboxyethenyl)-3,5-cyclohexadiene-1,2-diol => trans-2,3-Dihydroxycinnamate. Reaction R06785. No gene is listed for this step.
Step 3: From the substrate of step 1: trans-Cinnamate => trans-3-Hydroxycinnamate. Reaction R06781. No gene is listed for this step.
Step 4: trans-3-Hydroxycinnamate => trans-2,3-Dihydroxycinnamate. trans-3-Hydroxycinnamate + Oxygen + NADH + H+ <=> trans-2,3-Dihydroxycinnamate + H2O + NAD+ (R06787, EC 1.14.13.127). Catalysed by 3-(3-hydroxy-phenyl)propionate hydroxylase: BOO69_03345.
Step 5: trans-2,3-Dihydroxycinnamate => 2-Hydroxy-6-ketononatrienedioate. trans-2,3-Dihydroxycinnamate + Oxygen <=> 2-Hydroxy-6-ketononatrienedioate (R06788, EC 1.13.11.16). Catalysed by 2,3-dihydroxyphenylpropionate 1,2-dioxygenase: BOO69_22190.
Step 6: 2-Hydroxy-6-ketononatrienedioate => 2-Hydroxy-2,4-pentadienoate. 2-Hydroxy-6-ketononatrienedioate + H2O <=> 2-Hydroxy-2,4-pentadienoate + Fumarate (R06789, EC 3.7.1.14). Catalysed by 2-hydroxy-6-oxonona-2,4-dienedioate hydrolase: BOO69_22180.
Step 7: 2-Hydroxy-2,4-pentadienoate => 4-Hydroxy-2-oxopentanoate. 2-Hydroxy-2,4-pentadienoate + H2O <=> 4-Hydroxy-2-oxopentanoate (R02601, EC 4.2.1.80). Catalysed by 2-keto-4-pentenoate hydratase: BOO69_22170.
Step 8: 4-Hydroxy-2-oxopentanoate => Acetaldehyde. Acetaldehyde + Pyruvate <=> 4-Hydroxy-2-oxopentanoate (R00750, EC 4.1.3.39). Catalysed by 4-hydroxy 2-oxovalerate aldolase: BOO69_08395, BOO69_22160.
Step 9: Acetaldehyde <=> Acetyl-CoA. Acetaldehyde + CoA + NAD+ <=> Acetyl-CoA + NADH + H+ (R00228, EC 1.2.1.10). Catalysed by acetaldehyde dehydrogenase: BOO69_22165.

[Phenylacetate degradation, phenylaxetate => acetyl-CoA/succinyl-CoA (module M00878, partly present)]
Step 1: Phenylacetic acid => Phenylacetyl-CoA. ATP + Phenylacetic acid + CoA <=> AMP + Diphosphate + Phenylacetyl-CoA (R02539, EC 6.2.1.30). Catalysed by phenylacetate-CoA ligase: BOO69_16890, BOO69_21645.
Step 2: Phenylacetyl-CoA => 2-(1,2-Epoxy-1,2-dihydrophenyl)acetyl-CoA. Phenylacetyl-CoA + Oxygen + NADPH + H+ <=> 2-(1,2-Epoxy-1,2-dihydrophenyl)acetyl-CoA + H2O + NADP+ (R09838, EC 1.14.13.149). Catalysed by ring-1,2-phenylacetyl-CoA epoxidase subunit PaaC: BOO69_18515; ring-1,2-phenylacetyl-CoA epoxidase subunit PaaD: BOO69_18510; ring-1,2-phenylacetyl-CoA epoxidase subunit PaaE: BOO69_18505.
Step 3: 2-(1,2-Epoxy-1,2-dihydrophenyl)acetyl-CoA <=> 2-Oxepin-2(3H)-ylideneacetyl-CoA (R09837, EC 5.3.3.18). Catalysed by 2-(1,2-epoxy-1,2-dihydrophenyl)acetyl-CoA isomerase: BOO69_06865, BOO69_14720, BOO69_20810, BOO69_21165, BOO69_21250, BOO69_21270.
Step 4: 2-Oxepin-2(3H)-ylideneacetyl-CoA => 3-Oxo-5,6-dehydrosuberyl-CoA semialdehyde. 2-Oxepin-2(3H)-ylideneacetyl-CoA + H2O <=> 3-Oxo-5,6-dehydrosuberyl-CoA semialdehyde (R09836, EC 3.3.2.12). Catalysed by oxepin-CoA hydrolase / 3-oxo-5,6-dehydrosuberyl-CoA semialdehyde dehydrogenase: BOO69_18500.
Step 5: 3-Oxo-5,6-dehydrosuberyl-CoA semialdehyde => 3-Oxo-5,6-dehydrosuberyl-CoA. 3-Oxo-5,6-dehydrosuberyl-CoA semialdehyde + NADP+ + H2O <=> 3-Oxo-5,6-dehydrosuberyl-CoA + NADPH + H+ (R09820, EC 1.2.1.91). Catalysed by oxepin-CoA hydrolase / 3-oxo-5,6-dehydrosuberyl-CoA semialdehyde dehydrogenase: BOO69_18500.
Step 6: 3-Oxo-5,6-dehydrosuberyl-CoA => 5-Carboxy-2-pentenoyl-CoA. 3-Oxo-5,6-dehydrosuberyl-CoA + CoA <=> 5-Carboxy-2-pentenoyl-CoA + Acetyl-CoA (R09839, EC 2.3.1.223). Catalysed by 2-(1,2-epoxy-1,2-dihydrophenyl)acetyl-CoA isomerase: BOO69_06865, BOO69_14720, BOO69_20810, BOO69_21165, BOO69_21250, BOO69_21270.
Step 7: 5-Carboxy-2-pentenoyl-CoA => (3S)-3-Hydroxyadipyl-CoA. Reaction R06942. No gene is listed for this step.
Step 8: (3S)-3-Hydroxyadipyl-CoA => 3-Oxoadipyl-CoA. (3S)-3-Hydroxyadipyl-CoA + NAD+ <=> 3-Oxoadipyl-CoA + NADH + H+ (R06941, EC 1.1.1.157). Catalysed by 3-hydroxybutyryl-CoA dehydrogenase: BOO69_01790, BOO69_02960.
Step 9: 3-Oxoadipyl-CoA => Succinyl-CoA. Reaction R00829. No gene is listed for this step.

[Further reactions]
3-(2,3-Dihydroxyphenyl)propanoate => 2-Hydroxy-6-oxonona-2,4-diene-1,9-dioate. 3-(2,3-Dihydroxyphenyl)propanoate + Oxygen <=> 2-Hydroxy-6-oxonona-2,4-diene-1,9-dioate (R04376, EC 1.13.11.16). Catalysed by 2,3-dihydroxyphenylpropionate 1,2-dioxygenase: BOO69_22190.
2-Hydroxy-6-oxonona-2,4-diene-1,9-dioate => Succinate + 2-Hydroxy-2,4-pentadienoate. 2-Hydroxy-2,4-pentadienoate + Succinate <=> 2-Hydroxy-6-oxonona-2,4-diene-1,9-dioate + H2O (R02603, EC 3.7.1.14). Catalysed by 2-hydroxy-6-oxonona-2,4-dienedioate hydrolase: BOO69_22180.
3-(3-Hydroxyphenyl)propanoic acid => 3-(2,3-Dihydroxyphenyl)propanoate. 3-(3-Hydroxyphenyl)propanoic acid + Oxygen + NADH + H+ <=> 3-(2,3-Dihydroxyphenyl)propanoate + H2O + NAD+ (R06786, EC 1.14.13.127). Catalysed by 3-(3-hydroxy-phenyl)propionate hydroxylase: BOO69_03345.
Phenylpropanoate => cis-3-(Carboxy-ethyl)-3,5-cyclo-hexadiene-1,2-diol. Phenylpropanoate + Oxygen + NADH + H+ <=> cis-3-(Carboxy-ethyl)-3,5-cyclo-hexadiene-1,2-diol + NAD+ (R06782, EC 1.14.12.19). Catalysed by 3-phenylpropionate/trans-cinnamate dioxygenase ferredoxin reductase component: BOO69_01085.
Phenylacetyl-CoA => Phenylacetic acid. Phenylacetyl-CoA + H2O <=> Phenylacetic acid + CoA (R09840, EC 3.1.2.-). Catalysed by acyl-CoA thioesterase: BOO69_16885.
Phenylpyruvate <=> L-Phenylalanine. L-Phenylalanine + 2-Oxoglutarate <=> Phenylpyruvate + L-Glutamate (R00694, EC 2.6.1.1, 2.6.1.9). Catalysed by aspartate aminotransferase: BOO69_05335, BOO69_17310, BOO69_18100; aspartate aminotransferase: BOO69_01015; histidinol-phosphate aminotransferase: BOO69_03875, BOO69_12560.
D-Phenylalanine <=> Phenylpyruvate. D-Phenylalanine + 2-Oxoglutarate <=> Phenylpyruvate + D-Glutamate (R01582, EC 2.6.1.21). Catalysed by D-alanine transaminase: BOO69_01395.
2-Phenylacetamide => Phenylacetic acid. 2-Phenylacetamide + H2O <=> Phenylacetic acid + Ammonia (R02540, EC 3.5.1.4). Catalysed by amidase: BOO69_00525, BOO69_09805, BOO69_14230, BOO69_19065.
L-Phenylalanine => 2-Phenylacetamide. L-Phenylalanine + Oxygen <=> 2-Phenylacetamide + CO2 (R00698, EC 1.11.1.21). Catalysed by catalase-peroxidase: BOO69_12435.
L-Phenylalanine => Phenethylamine. L-Phenylalanine <=> Phenethylamine + CO2 (R00699, EC 4.1.1.28). Catalysed by aromatic-L-amino-acid/L-tryptophan decarboxylase: BOO69_10945.

[Other genes on the map]
BOO69_18525: 1,2-phenylacetyl-CoA epoxidase subunit
BOO69_18520: 1,2-phenylacetyl-CoA epoxidase subunit

[Modules complete in this genome]
Trans-cinnamate degradation, trans-cinnamate => acetyl-CoA (M00545)
